Histidine metabolism in Staphylococcus succinus subsp casei DSM 15096
Subsystem of AGORA2 Staphylococcus succinus subsp casei DSM 15096, a genome-scale metabolic model of Staphylococcus succinus subsp casei DSM 15096, version 2.01. It holds 15 reactions and 19 genes.

- ATP + 5-Phospho-alpha-D-ribose 1-diphosphate → Diphosphate + 1-(5-Phosphoribosyl)-ATP in the cytosol. ATP phosphoribosyltransferase (EC 2.4.2.17), encoded by CD110_RS02055 or (CD110_RS02060 and unknown gene).
- Water + 1-(5-Phosphoribosyl)-ATP → proton + Diphosphate + 1-(5-Phosphoribosyl)-AMP in the cytosol. phosphoribosyl-ATP pyrophosphatase (EC 3.6.1.31), encoded by CD110_RS02020 and CD110_RS02020.
- Water + 1-(5-Phosphoribosyl)-AMP → 1-(5-Phosphoribosyl)-5-[(5-phosphoribosylamino)methylideneamino]imidazole-4-carboxamide in the cytosol. phosphoribosyl-AMP cyclohydrolase (EC 3.5.4.19), encoded by CD110_RS02020 and CD110_RS02020.
- 1-(5-Phosphoribosyl)-5-[(5-phosphoribosylamino)methylideneamino]imidazole-4-carboxamide ⇌ 5-[(5-phospho-1-deoxyribulos-1-ylamino)methylideneamino]-1-(5-phosphoribosyl)imidazole-4-carboxamide in the cytosol. 1-(5-phosphoribosyl)-5-[(5-phosphoribosylamino)methylideneamino)imidazole-4-carboxamide isomerase (EC 5.3.1.16), encoded by CD110_RS02030.
- L-glutamine + 5-[(5-phospho-1-deoxyribulos-1-ylamino)methylideneamino]-1-(5-phosphoribosyl)imidazole-4-carboxamide → 5-Amino-1-(5-Phospho-D-ribosyl)imidazole-4-carboxamide + D-erythro-1-(Imidazol-4-yl)glycerol 3-phosphate + L-glutamate + proton in the cytosol. Imidazole-glycerol-3-phosphate synthase (EC 2.4.2.-), encoded by CD110_RS02035 and CD110_RS02025.
- D-erythro-1-(Imidazol-4-yl)glycerol 3-phosphate → Water + 3-(Imidazol-4-yl)-2-oxopropyl phosphate in the cytosol. imidazoleglycerol-phosphate dehydratase (EC 4.2.1.19), encoded by CD110_RS02040.
- 2-Oxoglutarate + L-Histidinol phosphate ⇌ L-glutamate + 3-(Imidazol-4-yl)-2-oxopropyl phosphate in the cytosol. Histidinol-phosphate aminotransferase (EC 2.6.1.9), encoded by CD110_RS02045 and CD110_RS04395.
- L-Histidinol + Nicotinamide adenine dinucleotide ⇌ proton + L-Histidinal + Nicotinamide adenine dinucleotide - reduced in the cytosol. L-histidinol:NAD+ oxidoreductase, encoded by CD110_RS02050.
- Water + L-Histidinal + Nicotinamide adenine dinucleotide → 2 proton + L-histidine + Nicotinamide adenine dinucleotide - reduced in the cytosol. L-histidinal:NAD+ oxidoreductase, encoded by CD110_RS02050.
- L-histidine → Ammonium + Urocanate in the cytosol. Histidase (EC 4.3.1.3), encoded by CD110_RS00675.
- Water + Urocanate → 4-Imidazolone-5-propanoate in the cytosol. Urocanase (EC 4.2.1.49), encoded by CD110_RS00580.
- 4-Imidazolone-5-propanoate + Water → N-Formimidoyl-L-glutamate + proton in the cytosol. Imidazolonepropionase (EC 3.5.2.7), encoded by CD110_RS00575.
- N-Formimidoyl-L-glutamate + Water + proton → Formamide + L-glutamate in the cytosol. formimidoylglutamase (EC 3.5.3.8), encoded by CD110_RS00590.
- Water + imidazole-4-acetaldehyde + Nicotinamide adenine dinucleotide → 2 proton + imidazol-4-ylacetate + Nicotinamide adenine dinucleotide - reduced in the cytosol. Imidazole Acetaldeyde Dehydrogenase (EC 1.2.1.3), encoded by CD110_RS08345 or CD110_RS08405 or CD110_RS01370 or CD110_RS02275.
- Water + Indole-3-acetamide → indole-3-acetate + Ammonium in the cytosol. iad[c] amidohydrolase (EC 3.5.1.4), encoded by CD110_RS13135.

Genes: CD110_RS02055, CD110_RS02060, CD110_RS00590, CD110_RS00675, CD110_RS02050, CD110_RS02045, CD110_RS04395, CD110_RS02035, CD110_RS02025, CD110_RS02040, CD110_RS08345, CD110_RS08405, CD110_RS01370, CD110_RS02275, CD110_RS13135, CD110_RS00575, CD110_RS02020, CD110_RS02030, CD110_RS00580